DTTP biosynthesis in Mycolicibacterium sarraceniae

Class: Pyrimidine metabolism. Proteins placed by automatic annotation (unreviewed entries).

Member: thymidylate synthase (EC 2.1.1.45). Genes: thyA (MSAR_32920, A0A7I7SWE9)
  dUMP + (6R)-5,10-methylene-5,6,7,8-tetrahydrofolate = 7,8-dihydrofolate + dTMP [RHEA:12104]
Member: thymidylate synthase (FAD) (EC 2.1.1.148). Genes: thyX (MSAR_32960, A0A7I7SU77)
  dUMP + (6R)-5,10-methylene-5,6,7,8-tetrahydrofolate + NADPH + H(+) = dTMP + (6S)-5,6,7,8-tetrahydrofolate + NADP(+) [RHEA:29043]
